Protein biosynthesis > ribosome biogenesis > small ribosomal subunit (SSU) > SSU processome > pre-40S ribosomal subunit nuclear assembly > assembly factor (ENP1)
Coffea canephora, MapMan bin assignment (PLAZA 5.0)

Identifier: 17.1.3.2.1.5
Parent bin: Protein biosynthesis > ribosome biogenesis > small ribosomal subunit (SSU) > SSU processome > pre-40S ribosomal subunit nuclear assembly

Genes assigned to this bin (1):
- Cc05_g10190
